Sulfur metabolism in Rhodothermus marinus DSM 4252
Subsystem of EMBL GEMs Rhodothermus marinus DSM 4252, a genome-scale metabolic model of Rhodothermus marinus DSM 4252. It holds 3 reactions and 1 gene.
The model file names no subsystems; reactions are grouped by the subsystem or pathway that their identifiers have in BiGG, VMH, KEGG or MetaCyc, so a group may be only a fragment of its pathway.

- Adenosine 5'-phosphosulfate + Reduced thioredoxin -> AMP + 2 H+ + Sulfite + Oxidized thioredoxin in the cytosol. Adenosine 5'-phosphosulfate reductase; (EC 1.8.4.10), encoded by WP_012844844.1.
- 2 Reduced glutathione + Thiosulfate <-> Oxidized glutathione + Hydrogen sulfide + Sulfite in the cytosol. Thiosulfate Reductase (EC 2.8.1.3), no gene assigned.
- 3 Menaquinol 8 [cytosol] + 2 H+ [periplasm] + Sulfite [periplasm] -> 3 Menaquinone 8 [cytosol] + 3 H2O [periplasm] + Hydrogen sulfide [periplasm]. Sulfite reductase (menaquinol) periplasmic, no gene assigned.